MapMan bin: Amino acid metabolism > biosynthesis > aspartate family > asparagine > omega-amidase
Species: Oryza alta
Database: MapMan bin assignment (PLAZA 5.0)
Identifier: 4.1.2.1.4
Parent bin: Amino acid metabolism > biosynthesis > aspartate family > asparagine

Genes assigned to this bin (4):
- GWHGAZTO000753
- GWHGAZTO022388
- GWHGAZTO037428
- GWHGAZTO086278
